A KEGG organism pathway
Organism: Brucella intermedia (Prokaryotes > Bacteria > Alphaproteobacteria > Brucella)
Projected from a reference pathway through KEGG orthologs, so not all of it need apply to this organism.

Interactions and regulation (reference wiring, genes placed by orthology)
* ptsP activates IAR37_02145 [ptsH] by phosphorylation.
* IAR37_02145 [ptsH] activates IAR37_02140 [manXa], the complex of IAR37_15380 [srlE] + IAR37_15375 [srlB] + IAR37_15385 [srlA] and the complex of IAR37_15325 [gatB] + IAR37_15335 [gatC] + IAR37_15330 [gatA] by phosphorylation.
* IAR37_02140 [manXa] is linked to D-Mannose 6-phosphate (relation type not given).
* The complex of IAR37_15325 [gatB] + IAR37_15335 [gatC] + IAR37_15330 [gatA] is linked to Galactitol 1-phosphate (relation type not given).
* The complex of IAR37_15380 [srlE] + IAR37_15375 [srlB] + IAR37_15385 [srlA] is linked to Sorbitol 6-phosphate (relation type not given).
* D-Mannose is linked to IAR37_02140 [manXa] (relation type not given).
* Nitrogen is linked to ptsN (relation type not given).
* D-Sorbitol is linked to the complex of IAR37_15380 [srlE] + IAR37_15375 [srlB] + IAR37_15385 [srlA] (relation type not given).
* Galactitol is linked to the complex of IAR37_15325 [gatB] + IAR37_15335 [gatC] + IAR37_15330 [gatA] (relation type not given).

Genes
* ptsP (IAR37_15370): phosphoenolpyruvate--protein phosphotransferase [K08483; EC 2.7.3.9]
* IAR37_02145: HPr family phosphocarrier protein [K02784]
* IAR37_02140: PTS sugar transporter subunit IIA [K02793; EC 2.7.1.191]
* IAR37_15375: PTS glucitol/sorbitol transporter subunit IIA [K02781; EC 2.7.1.198]
* IAR37_15380: PTS glucitol/sorbitol transporter subunit IIB [K02782; EC 2.7.1.198]
* IAR37_15385: PTS glucitol/sorbitol transporter subunit IIC [K02783]
* IAR37_15330: PTS sugar transporter subunit IIA [K02773; EC 2.7.1.200]
* IAR37_15325: PTS sugar transporter subunit IIB [K02774; EC 2.7.1.200]
* IAR37_15335: PTS sugar transporter subunit IIC [K02775]
* ptsP (IAR37_01020): phosphoenolpyruvate--protein phosphotransferase [K08484; EC 2.7.3.9]
* ptsN (IAR37_03545): PTS IIA-like nitrogen regulatory protein PtsN [K02806; EC 2.7.1.-]

This pathway is Phosphotransferase system (PTS) - Brucella intermedia.
KEGG pathway oin02060
Class: Environmental Information Processing > Membrane transport

The phosphoenolpyruvate (PEP)-dependent phosphotransferase system (PTS) is a major mechanism used by bacteria for uptake of carbohydrates, particularly hexoses, hexitols, and disaccharides, where the source of energy is from PEP. The PTS consists of two general components, enzyme I (EI) and histidine phosphocarrier protein (HPr), and of membrane-bound sugar specific permeases (enzymes II). Each enzyme II (EII) complex consists of one or two hydrophobic integral membrane domains (domains C and D) and two hydrophilic domains (domains A and B). EII complexes may exist as distinct proteins or as a single multidomain protein. The PTS catalyzes the uptake of carbohydrates and their conversion into their respective phosphoesters during transport. There are four successive phosphoryl transfers in the PTS. Initial autophosphorylation of EI, using PEP as a substrate, is followed by transfer of the phosphoryl group from EI to HPr. EIIA catalyzes the self-phosphoryl transfer from HPr after which the phosphoryl group is transferred to histidine or cysteine residues of EIIB. The sugar is transported through the membrane-bound EIIC and is phosphorylated by the appropriate sugar-specific EIIB.
